One subsystem of EMBL GEMs Cohnella thermotolerans DSM 17683, a genome-scale metabolic model of Cohnella thermotolerans DSM 17683: 4 reactions and 4 genes.
The model file names no subsystems; reactions are grouped by the subsystem or pathway that their identifiers have in BiGG, VMH, KEGG or MetaCyc, so a group may be only a fragment of its pathway.

reaction | equation | compartment | EC | gene rule | PMID
Malic enzyme (NADP) | L-Malate + Nicotinamide adenine dinucleotide phosphate -> CO2 + Nicotinamide adenine dinucleotide phosphate - reduced + Pyruvate | cytosol | 1.1.1.40 | WP_027091928.1 | -
Inorganic diphosphatase | H2O + Diphosphate -> H+ + 2 Phosphate | cytosol | 3.6.1.1 | WP_027094236.1 or WP_084423409.1 | -
Inorganic triphosphatase | H2O + Inorganic triphosphate -> H+ + Phosphate + Diphosphate | cytosol | 3.6.1.25 | WP_084423409.1 | -
Phosphoenolpyruvate carboxylase | CO2 + H2O + Phosphoenolpyruvate -> H+ + Oxaloacetate + Phosphate | cytosol | 4.1.1.31 | WP_027092957.1 | -

Genes: WP_027091928.1, WP_027094236.1, WP_084423409.1, WP_027092957.1

Subsystem: Anaplerotic Reactions